Folate biosynthesis in Paludibacter propionicigenes WB4

Genome GCF_000183135.1 (Bacteroidota); 7 of 9 orthologous groups present.

- FolE, GTP cyclohydrolase I (COG0302; EC 3.5.4.16): PALPR_RS11910 (WP_148226477.1, 199 aa)
- NIF3, GTP cyclohydrolase II (COG0327; EC 3.5.4.16): PALPR_RS03645 (WP_013444266.1, 364 aa)
- FolB, Dihydroneopterin aldolase (COG1539; EC 4.1.2.25): PALPR_RS14105 (WP_013446331.1, 118 aa)
- FolK, 7,8-dihydro-6-hydroxymethylpterin-pyrophosphokinase (COG0801; EC 2.7.6.3): PALPR_RS02105 (WP_013443954.1, 122 aa), PALPR_RS13650 (WP_013446239.1, 151 aa)
- FolP, Dihydropteroate synthase (COG0294; EC 2.5.1.15): PALPR_RS09645 (WP_013445432.1, 282 aa)
- FolC, Folylpolyglutamate synthase/Dihydrofolate synthase (COG0285; EC 6.3.2.12;EC 6.3.2.17): PALPR_RS03145 (WP_013444164.1, 429 aa)
- FolA, Dihydrofolate reductase (COG0262; EC 1.5.1.3): PALPR_RS03105 (WP_013444155.1, 188 aa), PALPR_RS03110 (WP_013444156.1, 183 aa), PALPR_RS04245 (WP_013444380.1, 164 aa), PALPR_RS06730 (WP_013444861.1, 177 aa)
Not found in this genome: FolE2 (COG1469), PhoA (COG1785)
